Xanthomonas oryzae pv. oryzae PXO513
====================================

Carbohydrate-active enzymes of this genome, by CAZy family (locus or protein name [GenBank protein]).
Taxonomy ID: 64187
Lineage: cellular organisms; Bacteria; Pseudomonadati; Pseudomonadota; Gammaproteobacteria; Lysobacterales; Lysobacteraceae; Xanthomonas; Xanthomonas oryzae
Glycoside Hydrolases (GH) in 71 proteins; GlycosylTransferases (GT) in 41 proteins; Polysaccharide Lyases (PL) in 3 proteins; Carbohydrate Esterases (CE) in 7 proteins; Carbohydrate-Binding Modules (CBM) in 15 proteins

GH2 (2): EBA25_20610 [QBO18920.1]; EBA25_09110 [QBO19548.1]
GH3 (6): EBA25_12120 [QBO19591.1]; EBA25_09535 [QBO17354.1]; EBA25_12155 [QBO19594.1]; EBA25_09105 [QBO17283.1]; EBA25_23195 [QBO19268.1]; EBA25_21670 [QBO19057.1]
GH5 (3): EBA25_01385 [QBO16192.1]; EBA25_01365 [QBO16190.1]; EBA25_01375 [QBO16191.1]
GH5+CBM2 (1): EBA25_21095 [QBO18988.1]
GH5+CBM63 (1): EBA25_21195 [QBO19000.1]
GH6 (1): EBA25_21190 [QBO18999.1]
GH10 (1): EBA25_23225 [QBO19272.1]
GH12 (2): EBA25_05555 [QBO16786.1]; EBA25_05565 [QBO19495.1]
GH13 (4): EBA25_05675 [QBO16802.1]; EBA25_00350 (TreY) [QBO16053.1]; EBA25_00955 (TreS) [QBO16141.1]; EBA25_00960 [QBO16142.1]
GH15 (1): EBA25_08335 [QBO17168.1]
GH18 (1): EBA25_09125 [QBO17284.1]
GH19 (2): EBA25_18215 [QBO18570.1]; EBA25_18190 [QBO18565.1]
GH23 (2): EBA25_04225 [QBO19480.1]; EBA25_14185 [QBO18014.1]
GH23+CBM50 (2): EBA25_05315 [QBO16750.1]; EBA25_17010 [QBO18408.1]
GH28 (1): EBA25_13805 [QBO17960.1]
GH29 (1): EBA25_09130 [QBO17285.1]
GH29+CBMnc+CBM32 (1): EBA25_09375 [QBO17326.1]
GH30 (1): EBA25_19005 [QBO18694.1]
GH31 (1): EBA25_15100 [QBO18141.1]
GH33 (1): EBA25_08990 [QBO17267.1]
GH35 (4): EBA25_16290 (fragment) [QBO18306.1]; EBA25_09025 [QBO17271.1]; EBA25_16305 (fragment) [QBO18308.1]; EBA25_16295 (fragment) [QBO18307.1]
GH37 (1): EBA25_21150 (TreA) [QBO18995.1]
GH43 (3): EBA25_23800 [QBO19350.1]; EBA25_16255 [QBO18299.1]; EBA25_23255 [QBO19275.1]
GH43+CBM91 (1): EBA25_23190 [QBO19780.1]
GH51 (1): EBA25_06855 [QBO16977.1]
GH67 (1): EBA25_23175 [QBO19265.1]
GH73 (1): EBA25_13205 (FlgJ) [QBO17867.1]
GH77 (1): EBA25_00355 (MalQ) [QBO19425.1]
GH84 (1): EBA25_01035 [QBO16146.1]
GH92 (1): EBA25_09035 [QBO17272.1]
GH94 (1): EBA25_01635 [QBO19436.1]
GH98+CBM35 (1): EBA25_19870 [QBO18818.1]
GH103 (2): EBA25_01420 [QBO16197.1]; EBA25_20795 (MltB) [QBO18945.1]
GH104 (2): EBA25_15225 (fragment) [QBO18160.1]; EBA25_15220 (fragment) [QBO18159.1]
GH115 (1): EBA25_01640 [QBO16225.1]
GH121 (1): EBA25_16260 [QBO18300.1]
GH125 (1): EBA25_09040 [QBO17273.1]
GH144 (1): EBA25_11050 [QBO17564.1]
GH146 (1): EBA25_16215 [QBO18295.1]
GH186 (1): EBA25_01180 [QBO16167.1]
GHnc (3): EBA25_00435 [QBO16066.1]; EBA25_04575 (MltG) [QBO16658.1]; EBA25_20790 [QBO18944.1]
GT1 (1): EBA25_10285 (fragment) [QBO17461.1]
GT2 (10): EBA25_03415 [QBO16475.1]; EBA25_02310 [QBO16316.1]; EBA25_21055 (MdoH) [QBO18983.1]; EBA25_09265 [QBO17309.1]; EBA25_04455 [QBO16639.1]; EBA25_20565 (PgaC) [QBO18912.1]; EBA25_03040 [QBO16423.1]; EBA25_02540 [QBO16349.1]; EBA25_15555 [QBO18207.1]; EBA25_04025 [QBO16573.1]
GT2+GT2 (1): EBA25_13310 [QBO17888.1]
GT2+GTnc (1): EBA25_08870 [QBO17249.1]
GT4 (6): EBA25_15525 [QBO18203.1]; EBA25_16540 [QBO18336.1]; EBA25_15520 [QBO18202.1]; EBA25_19275 [QBO18735.1]; EBA25_04015 (fragment) [QBO16571.1]; EBA25_04790 [QBO16689.1]
GT5 (1): EBA25_00370 (GlgA) [QBO16056.1]
GT9 (1): EBA25_05440 [QBO16768.1]
GT19 (1): EBA25_10055 [QBO19563.1]
GT20 (1): EBA25_08330 (OtsA) [QBO17167.1]
GT25 (1): EBA25_21475 [QBO19034.1]
GT26 (1): EBA25_16515 [QBO19667.1]
GT28 (1): EBA25_20090 (MurG) [QBO18846.1]
GT30 (1): EBA25_04805 [QBO16692.1]
GT32 (1): EBA25_12785 [QBO17808.1]
GT41 (1): EBA25_18955 [QBO18686.1]
GT51 (3): EBA25_05995 [QBO16846.1]; EBA25_08875 (MrcB) [QBO17250.1]; EBA25_09260 [QBO17308.1]
GT70 (1): EBA25_16525 [QBO18333.1]
GT94 (1): EBA25_16535 [QBO18335.1]
GT119 (2): EBA25_20095 (FtsW) [QBO18847.1]; EBA25_20850 (RodA) [QBO18950.1]
GT121 (2): EBA25_03035 [QBO16422.1]; EBA25_04795 [QBO16690.1]
GTnc (2): EBA25_04415 [QBO16634.1]; EBA25_20330 [QBO18886.1]
PL1 (1): EBA25_04230 [QBO16606.1]
PL4 (1): EBA25_05575 [QBO16787.1]
PL9 (1): EBA25_11590 (fragment) [QBO17640.1]
CE4 (1): EBA25_22880 (PuuE) [QBO19223.1]
CE4+GH153 (1): EBA25_20560 (PgaB) [QBO18911.1]
CE8 (1): EBA25_13790 [QBO17958.1]
CE9 (1): EBA25_20575 (NagA) [QBO18914.1]
CE11 (1): EBA25_20060 [QBO18840.1]
CE12 (1): EBA25_01285 (fragment) [QBO16182.1]
CE20 (1): EBA25_23180 [QBO19266.1]
CBM48+GH13 (5): EBA25_00365 [QBO16055.1]; EBA25_17410 (GlgX) [QBO18465.1]; EBA25_00950 (GlgB) [QBO16140.1]; EBA25_00360 (TreZ) [QBO16054.1]; EBA25_00340 (GlgX) [QBO16051.1]
CBM50 (2): EBA25_15340 [QBO19645.1]; EBA25_03010 [QBO16417.1]